MapMan bin: RNA biosynthesis > transcriptional regulation > transcriptional repression > LEUNIG-SEUSS repressor complex > adapter component SEU/SLK
Species: Musa acuminata
Database: MapMan bin assignment (PLAZA 5.0)
Identifier: 15.5.51.6.2
Parent bin: RNA biosynthesis > transcriptional regulation > transcriptional repression > LEUNIG-SEUSS repressor complex

Genes assigned to this bin (10):
Ma01_g03260, Ma01_g09540, Ma02_g05210, Ma02_g22640, Ma03_g02670, Ma05_g28270, Ma06_g19920, Ma07_g05970, Ma10_g08610, Ma10_g16160
